Organism: Alteromonas profundi. Proteins placed by automatic annotation (unreviewed entries).

Other members. Genes: tyrA (GTH32_08165, A0A7X5LLH9)

Pathway: L-tyrosine biosynthesis (amino-acid biosynthesis) in Alteromonas profundi.
